Gut microbiome atlas model msp_1999: genome-scale metabolic model of unclassified ML615J-28 Tenericutes (metagenomic species pangenome msp_1999)
An automatically built model of a metagenomic species pangenome from the Human Gut Microbiome Atlas. It has no gene rules.

The model has 1227 reactions, 1262 metabolites and 0 genes. Metabolites by compartment: cytosol 1127, boundary 134, extracellularC 1.
The model file names no subsystems; reactions are grouped by the subsystem or pathway that their identifiers have in BiGG, VMH, KEGG or MetaCyc, so a group may be only a fragment of its pathway.

Subsystems (reactions, genes):
- Reactions with no subsystem: 393, 0
- Transport: 145, 0
- Exchange and demand reactions: 126, 0
- Purine metabolism: 47, 0
- Pyrimidine metabolism: 39, 0
- Fatty acid biosynthesis: 39, 0
- Cysteine and methionine metabolism: 21, 0
- Metabolism of xenobiotics by cytochrome P450: 19, 0
- Glycolysis / Gluconeogenesis: 18, 0
- Aminoacyl-tRNA biosynthesis: 18, 0
- Terpenoid backbone biosynthesis: 17, 0
- Amino sugar and nucleotide sugar metabolism: 16, 0
- Nicotinate and nicotinamide metabolism: 15, 0
- Porphyrin and chlorophyll metabolism: 12, 0
- One carbon pool by folate: 12, 0
- Lysine biosynthesis: 10, 0
- Thiamine metabolism: 10, 0
- Glycerophospholipid metabolism: 10, 0
- Pentose phosphate pathway: 10, 0
- Starch and sucrose metabolism: 9, 0
- Pyruvate metabolism: 9, 0
- Glycerolipid metabolism: 9, 0
- Phenylalanine, tyrosine and tryptophan biosynthesis: 9, 0
- Arginine and proline metabolism: 8, 0
- Propanoate metabolism: 8, 0
- Folate biosynthesis: 8, 0
- Drug metabolism - other enzymes: 8, 0
- Pantothenate and CoA biosynthesis: 7, 0
- Riboflavin metabolism: 7, 0
- Steroid hormone biosynthesis: 7, 0
- Peptidoglycan biosynthesis: 7, 0
- Alanine, aspartate and glutamate metabolism: 6, 0
- Phenylalanine metabolism: 6, 0
- Glycine, serine and threonine metabolism: 5, 0
- Butanoate metabolism: 5, 0
- Benzoate degradation: 5, 0
- Glutathione metabolism: 4, 0
- Pentose and glucuronate interconversions: 4, 0
- Sulfur metabolism: 4, 0
- Primary bile acid biosynthesis: 4, 0
- Histidine metabolism: 4, 0
- Galactose metabolism: 4, 0
- Valine, leucine and isoleucine biosynthesis: 4, 0
- Taurine and hypotaurine metabolism: 3, 0
- D-Glutamine and D-glutamate metabolism: 3, 0
- Streptomycin biosynthesis: 3, 0
- Citrate cycle (TCA cycle): 3, 0
- D-Alanine metabolism: 3, 0
- Tyrosine metabolism: 3, 0
- Lysine degradation: 3, 0
- D-Arginine and D-ornithine metabolism: 3, 0
- Chloroalkane and chloroalkene degradation: 3, 0
- Ubiquinone and other terpenoid-quinone biosynthesis: 2, 0
- Methane metabolism: 2, 0
- Carbon fixation in photosynthetic organisms: 2, 0
- Biotin metabolism: 2, 0
- Glyoxylate and dicarboxylate metabolism: 2, 0
- Synthesis and degradation of ketone bodies: 2, 0
- Cyanoamino acid metabolism: 2, 0
- Fructose and mannose metabolism: 2, 0
- Aminobenzoate degradation: 2, 0
- Sphingolipid metabolism: 2, 0
- enterobacterial common antigen biosynthesis: 2, 0
- Selenocompound metabolism: 2, 0
- Phenylpropanoid biosynthesis: 2, 0
- Butirosin and neomycin biosynthesis: 2, 0
- Naphthalene degradation: 2, 0
- Arachidonic acid metabolism: 2, 0
- Fatty Acid Degradation: 2, 0
- Ether lipid metabolism: 2, 0
- superpathway of fatty acid biosynthesis II (plant): 2, 0
- (aminomethyl)phosphonate degradation: 1, 0
- Vitamin B6 metabolism: 1, 0
- pyruvate fermentation to acetate and lactate I: 1, 0
- superoxide radicals degradation: 1, 0
- superpathway of chorismate metabolism: 1, 0
- beta-alanine biosynthesis II: 1, 0
- sedoheptulose bisphosphate bypass: 1, 0
- Valine, leucine and isoleucine degradation: 1, 0
- Retinol metabolism: 1, 0
- L-lysine biosynthesis I: 1, 0
- beta-Alanine metabolism: 1, 0
- Polyketide sugar unit biosynthesis: 1, 0
- methylglyoxal degradation VI: 1, 0
- Tryptophan metabolism: 1, 0
- L-cysteine degradation III: 1, 0
- Lipopolysaccharide biosynthesis: 1, 0
- superpathway of seleno-compound metabolism: 1, 0
- lactose degradation II: 1, 0
- acetyl-CoA fermentation to butanoate II: 1, 0
- Biosynthesis of ansamycins: 1, 0
- Bisphenol degradation: 1, 0
- long-chain fatty acid activation: 1, 0
- Glycosphingolipid biosynthesis - ganglio series: 1, 0
- Nitrogen metabolism: 1, 0
- vancomycin resistance I: 1, 0
- Biosynthesis of unsaturated fatty acids: 1, 0
- palmitate biosynthesis I (animals and fungi): 1, 0
- superpathway of phospholipid biosynthesis I (bacteria): 1, 0
- fructoselysine and psicoselysine degradation: 1, 0
- Drug metabolism - cytochrome P450: 1, 0
- Fluorobenzoate degradation: 1, 0
- sulfide oxidation III (persulfide dioxygenase): 1, 0
- ATP biosynthesis: 1, 0
- L-leucine degradation I: 1, 0

Biomass reaction Biomass_Bacteria: 54.613 H2O + 59.98 ATP + 0.001787 NAD + 4.5e-05 NADH + 0.000335 NADPH + 0.000112 NADP + 0.000168 CoA + 0.01128 NH3 + 0.000223 FAD + 0.000223 Pyridoxal phosphate + 0.000223 S-Adenosyl-L-methionine + 0.000279 Acetyl-CoA + 0.2557 L-Glutamate + 0.000223 Heme + 0.003008 Mn2+ + 0.5953 Glycine + 0.003008 Zn2+ + 0.4991 L-Alanine + 0.2091 GTP + 0.3334 L-Lysine + 0.2342 L-Aspartate + 0.000223 GSH + 0.00376 Sulfate + 0.2874 L-Arginine + 0.1298 CTP + 0.2557 L-Glutamine + 0.2097 L-Serine + 0.000223 TPP + 0.003008 Cu2+ + 0.1493 L-Methionine + 0.1401 UTP + 0.004512 Ca2+ + 0.05523 L-Tryptophan + 0.18 L-Phenylalanine + 0.134 L-Tyrosine + 3.1e-05 Malonyl-CoA + 9.8e-05 Succinyl-CoA + 0.08899 L-Cysteine + 0.000223 Tetrahydrofolate + 0.004512 Cl- + 0.4378 L-Leucine + 0.02481 dATP + 0.03327 Putrescine + 0.0921 L-Histidine + 0.000223 5-10-Methylenetetrahydrofolate + 0.2148 L-Proline + 0.2342 L-Asparagine + 0.003008 Co2+ + 0.4119 L-Valine + 0.2465 L-Threonine + 0.000223 10-Formyltetrahydrofolate + 0.000223 Chorismate + 0.000223 Riboflavin + 0.02561 dGTP + 0.007519 Mg + 0.006744 Spermidine + 0.2823 L-Isoleucine + 0.000223 5-Methyltetrahydrofolate + 0.02561 dCTP + 0.02481 TTP + 0.000223 Siroheme + 5.5e-05 Bactoprenyl diphosphate + 0.006767 Fe2+ + 0.006767 fe3 + 0.001345 two linked disacharide tripeptide murein units (uncrosslinked, middle of chain) + 0.000605 two disacharide linked murein units, tripeptide crosslinked tetrapeptide (A2pm->D-ala) (middle of chain) + 0.005381 two linked disacharide tetrapeptide murein units (uncrosslinked, middle of chain) + 0.005448 two disacharide linked murein units, tetrapeptide corsslinked tetrapeptide (A2pm->D-ala) (middle of chain) + 0.000673 three disacharide linked murein units (tetrapeptide crosslinked tetrapeptide (A2pm->D-ala) & tetrapeptide corsslinked tetrapeptide (A2pm->D-ala)) (middle of chain) => 59.81 ADP + 58.8062 Phosphate + 0.7498 PPi + 59.81 H+ + Biomass